Pathway: C5-Branched dibasic acid metabolism - Nostoc sp. CENA543
KEGG pathway noe00660
Organism: Nostoc sp. CENA543 (Prokaryotes > Bacteria > Cyanobacteriota > Nostoc)
Derived from the reference map by orthology, which does not show that the pathway is active here.
Class: Metabolism > Carbohydrate metabolism

Isoleucine biosynthesis, pyruvate => 2-oxobutanoate (module M00535, partly present):
(1) Pyruvate => (R)-2-Methylmalate. Reaction R07399. No gene is listed for this step.
(2) (R)-2-Methylmalate <=> 2-Methylmaleate. (R)-2-Methylmalate <=> 2-Methylmaleate + H2O (R03896, EC 4.2.1.35). Catalysed by 3-isopropylmalate/(R)-2-methylmalate dehydratase large subunit: leuC (CLI64_07400), CLI64_21585; 3-isopropylmalate/(R)-2-methylmalate dehydratase small subunit: leuD (CLI64_07405).
(3) 2-Methylmaleate <=> D-erythro-3-Methylmalate. 2-Methylmaleate + H2O <=> D-erythro-3-Methylmalate (R03898, EC 4.2.1.35). Catalysed by 3-isopropylmalate/(R)-2-methylmalate dehydratase large subunit: leuC, CLI64_21585; 3-isopropylmalate/(R)-2-methylmalate dehydratase small subunit: leuD.
(4) D-erythro-3-Methylmalate <=> 2-Oxobutanoate. 2-Oxobutanoate + CO2 + NADH + H+ <=> D-erythro-3-Methylmalate + NAD+ (R00994, EC 1.1.1.85). Catalysed by 3-isopropylmalate dehydrogenase: leuB (CLI64_22675).

Further reactions:
* Pyruvate => (S)-2-Acetolactate. (S)-2-Acetolactate + CO2 <=> 2 Pyruvate (R00226, EC 2.2.1.6). Catalysed by acetolactate synthase I/II/III large subunit: ilvB (CLI64_21265), CLI64_25020; acetolactate synthase I/III small subunit: CLI64_03460.
* (S)-2-Acetolactate => (R)-Acetoin. (S)-2-Acetolactate <=> (R)-Acetoin + CO2 (R02948, EC 4.1.1.5). Catalysed by acetolactate decarboxylase: budA (CLI64_05080).
* Itaconate <=> Itaconyl-CoA. ATP + Itaconate + CoA <=> ADP + Orthophosphate + Itaconyl-CoA (R02404, EC 6.2.1.5). Catalysed by succinyl-CoA synthetase alpha subunit: CLI64_18090; succinyl-CoA synthetase beta subunit: CLI64_18085.
